A KEGG organism pathway
Organism: Janthinobacterium sp. HH102 (Prokaryotes > Bacteria > Betaproteobacteria > Janthinobacterium)
Genes are placed on KEGG's reference pathway by orthology. The organism may not use every step.

Interactions and regulation (reference wiring, genes placed by orthology):
Key: -> activation, -| inhibition, => induced expression, =| repressed expression, --- binding, -+- dissociation, ..> indirect effect, -/- lost interaction, ... state change.
iscS_1/iscS_2 -> sseB
iscS_1/iscS_2 -> tusA
moaD/JAB4_004940 [moaD] --- moeB
moaD/JAB4_004940 [moaD] -> moaE
iscS_1/iscS_2 -> moeB

Genes:
iscS_1 (JAB4_006460): Cysteine desulfurase IscS [K04487; EC 2.8.1.7]
iscS_2 (JAB4_042520): Cysteine desulfurase IscS [K04487; EC 2.8.1.7]
sseB (JAB4_010910): Putative thiosulfate sulfurtransferase SseB [K01011; EC 2.8.1.1, 2.8.1.2]
tusA (JAB4_015110): Sulfur carrier protein TusA [K04085; EC 2.8.1.-]
mnmA (JAB4_055400): tRNA-specific 2-thiouridylase MnmA [K00566; EC 2.8.1.13]
moaE (JAB4_022930): Molybdopterin synthase catalytic subunit [K03635; EC 2.8.1.12]
moaA_1 (JAB4_019830): GTP 3',8-cyclase [K03639; EC 4.1.99.22]
moaA_2 (JAB4_029260): GTP 3',8-cyclase [K03639; EC 4.1.99.22]
moaA_3 (JAB4_047040): GTP 3',8-cyclase [K03639; EC 4.1.99.22]
JAB4_004940: hypothetical protein [K03636]
moaD (JAB4_030080): Molybdopterin synthase sulfur carrier subunit [K03636]
moeB (JAB4_005670): Molybdopterin-synthase adenylyltransferase [K21029; EC 2.7.7.80]
moaC (JAB4_054010): Cyclic pyranopterin monophosphate synthase [K03637; EC 4.6.1.17]
mog (JAB4_052990): Molybdopterin adenylyltransferase [K03831; EC 2.7.7.75]
JAB4_010740: ThiS family protein [K03154]

The pathway described above: Sulfur relay system - Janthinobacterium sp. HH102
KEGG pathway jah04122
Class: Genetic Information Processing > Folding, sorting and degradation

Ubiquitin and ubiquitin-like proteins (Ubls) are signalling messengers that control many cellular functions, such as cell proliferation, apoptosis, and DNA repair. It is suggested that Ub-protein modification evolved from prokaryotic sulfurtransfer systems. Molybdenum cofactor (Moco) and thiamin are sulfur-containing cofactors whose biosynthesis includes a key sulfur transfer step that uses unique sulfur carrier proteins, MoaD and ThiS. Ubiquitin, MoaD, and ThiS are all structurally related proteins whose C-termini are activated through adenylation by homologous E1-like enzymes. s2T biosynthesis may share similar chemistry with Moco and thiamin synthesis. In Saccharomyces cerevisiae, Urm1 and Uba4 function as part of a ubl protein conjugation system, though they have sequence homology to bacterial sulfur-transfer enzymes and the ability to function in sulfur transfer.
